L-proline biosynthesis in Anopheles stephensi

Class: Amino-acid biosynthesis. Proteins placed by automatic annotation (unreviewed entries).

Sub-pathway: L-glutamate 5-semialdehyde from L-glutamate
Step 2 of 2: glutamate-5-semialdehyde dehydrogenase (EC 1.2.1.41); glutamate 5-kinase (EC 2.7.2.11). Genes: ASTEI11056 (A0A182YRH0)
  L-glutamate 5-semialdehyde + phosphate + NADP(+) = L-glutamyl 5-phosphate + NADPH + H(+) [RHEA:19541]
  L-glutamate + ATP = L-glutamyl 5-phosphate + ADP [RHEA:14877]

Sub-pathway: L-proline from L-glutamate 5-semialdehyde
Step 1 of 1: pyrroline-5-carboxylate reductase (EC 1.5.1.2). Genes: ASTEI00187 (A0A182XVF1)
  L-proline + NAD(+) = (S)-1-pyrroline-5-carboxylate + NADH + 2 H(+) [RHEA:14105]
  L-proline + NADP(+) = (S)-1-pyrroline-5-carboxylate + NADPH + 2 H(+) [RHEA:14109]
Step 1 of 1: pyrroline-5-carboxylate reductase (EC 1.5.1.2). Genes: ASTEI09302 (A0A182YLG6)
  L-proline + NADP(+) = (S)-1-pyrroline-5-carboxylate + NADPH + 2 H(+) [RHEA:14109]

Not placed at a step:
Other members. Genes: ASTEI08087 (A0A182YI01)
